Pathway: Ribosome - Mycolicibacterium goodii
KEGG pathway mgo03010
Organism: Mycolicibacterium goodii (Prokaryotes > Bacteria > Actinomycetota > Mycolicibacterium)
The steps and any description are KEGG's general ones. This genome's genes are matched to them by orthology.
Class: Genetic Information Processing > Translation

Genes:
AFA91_15855: 16S ribosomal RNA [K01977]
AFA91_21180: 16S ribosomal RNA [K01977]
AFA91_15860: 23S ribosomal RNA [K01980]
AFA91_21185: 23S ribosomal RNA [K01980]
AFA91_15865: 5S ribosomal RNA [K01985]
AFA91_21190: 5S ribosomal RNA [K01985]
rpsA (AFA91_20875): 30S ribosomal protein S1 [K02945]
AFA91_26945: 30S ribosomal protein S2 [K02967]
AFA91_31705: 30S ribosomal protein S3 [K02982]
AFA91_31290: 30S ribosomal protein S4 [K02986]
AFA91_31525: 30S ribosomal protein S5 [K02988]
AFA91_06540: 30S ribosomal protein S6 [K02990]
AFA91_31910: 30S ribosomal protein S7 [K02992]
AFA91_31540: 30S ribosomal protein S8 [K02994]
AFA91_31135: 30S ribosomal protein S9 [K02996]
AFA91_31740: 30S ribosomal protein S10 [K02946]
AFA91_31295: 30S ribosomal protein S11 [K02948]
AFA91_31915: 30S ribosomal protein S12 [K02950]
AFA91_31300: 30S ribosomal protein S13 [K02952]
AFA91_10445: 30S ribosomal protein S14 [K02954]
rpsN (AFA91_31545): 30S ribosomal protein S14 [K02954]
AFA91_26265: 30S ribosomal protein S15 [K02956]
AFA91_27315: 30S ribosomal protein S16 [K02959]
AFA91_31690: 30S ribosomal protein S17 [K02961]
AFA91_06530: 30S ribosomal protein S18 [K02963]
AFA91_10450: 30S ribosomal protein S18 [K02963]
AFA91_31715: 30S ribosomal protein S19 [K02965]
AFA91_17575: 30S ribosomal protein S20 [K02968]
AFA91_32155: 50S ribosomal protein L1 [K02863]
AFA91_31720: 50S ribosomal protein L2 [K02886]
AFA91_31735: 50S ribosomal protein L3 [K02906]
AFA91_31730: 50S ribosomal protein L4 [K02926]
AFA91_31550: 50S ribosomal protein L5 [K02931]
AFA91_31535: 50S ribosomal protein L6 [K02933]
AFA91_06525: 50S ribosomal protein L9 [K02939]
AFA91_32070: 50S ribosomal protein L10 [K02864]
AFA91_32160: 50S ribosomal protein L11 [K02867]
AFA91_32065: 50S ribosomal protein L7 [K02935]
AFA91_31140: 50S ribosomal protein L13 [K02871]
AFA91_31560: 50S ribosomal protein L14 [K02874]
AFA91_31515: 50S ribosomal protein L15 [K02876]
AFA91_31700: 50S ribosomal protein L16 [K02878]
AFA91_31280: 50S ribosomal protein L17 [K02879]
AFA91_31530: 50S ribosomal protein L18 [K02881]
rplS (AFA91_27290): 50S ribosomal protein L19 [K02884]
AFA91_21005: 50S ribosomal protein L20 [K02887]
AFA91_17420: 50S ribosomal protein L21 [K02888]
AFA91_31710: 50S ribosomal protein L22 [K02890]
AFA91_31725: 50S ribosomal protein L23 [K02892]
AFA91_31555: 50S ribosomal protein L24 [K02895]
AFA91_13550: 50S ribosomal protein L25 [K02897]
AFA91_17425: 50S ribosomal protein L27 [K02899]
AFA91_10435: 50S ribosomal protein L28 [K02902]
AFA91_27485: 50S ribosomal protein L28 [K02902]
AFA91_31695: 50S ribosomal protein L29 [K02904]
AFA91_31520: 50S ribosomal protein L30 [K02907]
AFA91_10425: 50S ribosomal protein L31 [K02909]
AFA91_15770: 50S ribosomal protein L31 [K02909]
AFA91_13265: 50S ribosomal protein L32 [K02911]
AFA91_10440: 50S ribosomal protein L33 [K02913]
AFA91_32195: 50S ribosomal protein L33 [K02913]
AFA91_21000: 50S ribosomal protein L35 [K02916]
